A KEGG organism pathway
Organism: Oncorhynchus kisutch (coho salmon) (Eukaryotes > Animals > Fishes > other Teleostei)
Genes are placed on KEGG's reference pathway by orthology. The organism may not use every step.

Reaction sequence 1
1) D-Galactose <=> alpha-D-Galactose (R10619, EC 5.1.3.3). Catalysed by aldose 1-epimerase: galm (109899789).
2) alpha-D-Galactose => alpha-D-Galactose 1-phosphate. ATP + alpha-D-Galactose <=> ADP + alpha-D-Galactose 1-phosphate (R01092, EC 2.7.1.6). Catalysed by galactokinase: galk1 (109865872).
3) alpha-D-Galactose 1-phosphate + UDP-glucose <=> UDP-alpha-D-galactose + D-Glucose 1-phosphate. UDP-glucose + alpha-D-Galactose 1-phosphate <=> D-Glucose 1-phosphate + UDP-alpha-D-galactose (R00955, EC 2.7.7.12). Catalysed by UDPglucose--hexose-1-phosphate uridylyltransferase: galt (109884227).
4) UDP-alpha-D-galactose <=> UDP-glucose. UDP-glucose <=> UDP-alpha-D-galactose (R00291, EC 5.1.3.2). Catalysed by UDP-glucose 4-epimerase: gale (109894592), 109903955.

Further reactions
  D-Galactose <=> Galactitol. D-Galactose + NADH + H+ <=> Galactitol + NAD+ (R01093, EC 1.1.1.21). Catalysed by aldehyde reductase: 109864332, 109896780.
  D-Tagatose 6-phosphate <=> D-Tagatose 1,6-bisphosphate. D-Tagatose 6-phosphate + ATP <=> D-Tagatose 1,6-bisphosphate + ADP (R03236, EC 2.7.1.11). Catalysed by 6-phosphofructokinase 1: 109869022, pfkla (109870961), 109871622, 109874693, 109891127, pfkmb (109895819), pfkpa (109910001).
  D-Tagatose 6-phosphate <=> D-Tagatose 1,6-bisphosphate. CTP + D-Tagatose 6-phosphate <=> CDP + D-Tagatose 1,6-bisphosphate (R03237, EC 2.7.1.11). Catalysed by 6-phosphofructokinase 1: 109869022, pfkla, 109871622, 109874693, 109891127, pfkmb, pfkpa.
  D-Tagatose 6-phosphate <=> D-Tagatose 1,6-bisphosphate. UTP + D-Tagatose 6-phosphate <=> UDP + D-Tagatose 1,6-bisphosphate (R03238, EC 2.7.1.11). Catalysed by 6-phosphofructokinase 1: 109869022, pfkla, 109871622, 109874693, 109891127, pfkmb, pfkpa.
  D-Tagatose 6-phosphate <=> D-Tagatose 1,6-bisphosphate. ITP + D-Tagatose 6-phosphate <=> IDP + D-Tagatose 1,6-bisphosphate (R03239, EC 2.7.1.11). Catalysed by 6-phosphofructokinase 1: 109869022, pfkla, 109871622, 109874693, 109891127, pfkmb, pfkpa.
  D-Galactose <=> Galactitol. D-Galactose + NADPH + H+ <=> Galactitol + NADP+ (R01095, EC 1.1.1.21). Catalysed by aldehyde reductase: 109864332, 109896780.
  UDP-alpha-D-galactose => Lactose. UDP-alpha-D-galactose + D-Glucose <=> UDP + Lactose (R00503, EC 2.4.1.22). Catalysed by beta-1,4-galactosyltransferase 1: 109864789, 109887934, 109894124, 109900444, 109901162, 109905223; beta-1,4-galactosyltransferase 2: 109872214, 109874554.
  Lactose => alpha-D-Glucose + D-Galactose. Lactose + H2O <=> alpha-D-Glucose + D-Galactose (R01678, EC 3.2.1.108, 3.2.1.23). Catalysed by lactase-phlorizin hydrolase: lct (109904123); beta-galactosidase: glb1 (109900430).
  alpha-D-Glucose <=> alpha-D-Glucose 6-phosphate. ATP + alpha-D-Glucose <=> ADP + alpha-D-Glucose 6-phosphate (R01786, EC 2.7.1.1, 2.7.1.2). Catalysed by hexokinase: 109865768, 109881999, 109888971, 109889444, 109892139, 109896080, hk1 (109899887), hkdc1 (109899888); glucokinase: 109882794, 109896132.
  alpha-D-Glucose 6-phosphate <=> alpha-D-Glucose. alpha-D-Glucose 6-phosphate + H2O <=> alpha-D-Glucose + Orthophosphate (R01788, EC 3.1.3.9). Catalysed by glucose-6-phosphatase: 109865995, g6pc2 (109866417), g6pc3 (109870266), 109870356, 109870370, 109897336, 109898538.
  alpha-D-Galactosyl-(1->3)-1D-myo-inositol <=> D-Galactose + myo-Inositol. alpha-D-Galactosyl-(1->3)-1D-myo-inositol + H2O <=> myo-Inositol + D-Galactose (R01194, EC 3.2.1.22). Catalysed by alpha-galactosidase: gla (109864894).
  Raffinose => Sucrose. Raffinose + H2O <=> D-Galactose + Sucrose (R01103, EC 3.2.1.22). Catalysed by alpha-galactosidase: gla.
  Sucrose => D-Glucose + D-Fructose. Sucrose + H2O <=> D-Fructose + D-Glucose (R00801, EC 3.2.1.20). Catalysed by lysosomal alpha-glucosidase: gaa (109880245), 109883780, 109887863.
  Melibiose => D-Galactose + D-Glucose. Melibiose + H2O <=> D-Galactose + D-Glucose (R01101, EC 3.2.1.22). Catalysed by alpha-galactosidase: gla.
  Stachyose => D-Galactose + Raffinose. Stachyose + H2O <=> Raffinose + D-Galactose (R03634, EC 3.2.1.22). Catalysed by alpha-galactosidase: gla.
  D-Gal alpha 1->6D-Gal alpha 1->6D-Glucose => Melibiose + D-Galactose. D-Gal alpha 1->6D-Gal alpha 1->6D-Glucose + H2O <=> D-Galactose + Melibiose (R05549, EC 3.2.1.22). Catalysed by alpha-galactosidase: gla.
  D-Glucose 1-phosphate <=> UDP-glucose. UTP + D-Glucose 1-phosphate <=> Diphosphate + UDP-glucose (R00289, EC 2.7.7.9). Catalysed by UTP--glucose-1-phosphate uridylyltransferase: 109865682, 109877076, 109889697, 116372075.
  D-Glucose 1-phosphate <=> alpha-D-Glucose 6-phosphate (R00959, EC 5.4.2.2). Catalysed by phosphoglucomutase: 109874632, 109898136, pgm1 (109902852); phosphoglucomutase / phosphopentomutase: pgm2 (109885010), 116362654.
  3-beta-D-Galactosyl-sn-glycerol <=> Glycerol + D-Galactose. 3-beta-D-Galactosyl-sn-glycerol + H2O <=> D-Galactose + Glycerol (R01104, EC 3.2.1.22). Catalysed by alpha-galactosidase: gla.
  Epimelibiose <=> D-Mannose + D-Galactose. Epimelibiose + H2O <=> D-Mannose + D-Galactose (R01329, EC 3.2.1.22). Catalysed by alpha-galactosidase: gla.
  Melibiitol <=> D-Sorbitol + D-Galactose. Melibiitol + H2O <=> D-Sorbitol + D-Galactose (R02926, EC 3.2.1.22). Catalysed by alpha-galactosidase: gla.

Compounds on the reference map, across all species
UDP-glucose; D-Glucose; UDP-alpha-D-galactose; D-Fructose 6-phosphate; Sucrose; D-Fructose; D-Glucose 1-phosphate; Glycerone phosphate; Glycerol; D-Glyceraldehyde 3-phosphate; D-Galactose; myo-Inositol; D-Mannose; Lactose; alpha-D-Glucose; alpha-D-Galactose 1-phosphate; Raffinose; D-Glyceraldehyde; alpha-D-Glucose 6-phosphate; D-Sorbitol; D-Tagatose; D-Galactonate; alpha-D-Galactose; D-Tagatose 6-phosphate; D-Galactose 6-phosphate; N-Acetyl-D-galactosamine; 2-Dehydro-3-deoxy-D-galactonate; alpha-D-Galactosyl-(1->3)-1D-myo-inositol; 2-Dehydro-3-deoxy-6-phospho-D-galactonate; Stachyose; Galactitol; D-Galactosamine; D-Galactono-1,5-lactone; D-Galactono-1,4-lactone; UDP-alpha-D-galactofuranose; D-Tagatose 1,6-bisphosphate; Lactose 6'-phosphate; Melibiitol; Epimelibiose; 3-beta-D-Galactosyl-sn-glycerol; Melibiose; D-Gal alpha 1->6D-Gal alpha 1->6D-Glucose; Galactan; Galactitol 1-phosphate; N-Acetyl-D-galactosamine 6-phosphate; D-Galactosamine 6-phosphate

Name of this pathway: Galactose metabolism - Oncorhynchus kisutch (coho salmon)
KEGG pathway oki00052
Class: Metabolism > Carbohydrate metabolism

Modules complete in this genome
  Galactose degradation, Leloir pathway, galactose => alpha-D-glucose-1P (M00632)
  UDP-Gal biosynthesis, Gal => UDP-Gal (M00554)

Related pathways
  Glycolysis / Gluconeogenesis; Pentose phosphate pathway; Pentose and glucuronate interconversions; Fructose and mannose metabolism; Amino sugar and nucleotide sugar metabolism
